Gut microbiome atlas model msp_0518: Arginine and proline metabolism
Organism: unclassified Coriobacteriia (metagenomic species pangenome msp_0518)
21 reactions.
The model file names no subsystems; reactions are grouped by the subsystem or pathway that their identifiers have in BiGG, VMH, KEGG or MetaCyc, so a group may be only a fragment of its pathway.

reaction | equation | compartment | EC | gene rule | PMID
L-Arginine iminohydrolase | H2O + L-Arginine → NH3 + Citrulline | cytosol | 3.5.3.6 | - | -
L-Arginine carboxy-lyase | L-Arginine + H+ → CO2 + Agmatine | cytosol | 4.1.1.19 | - | -
Agmatine iminohydrolase | H2O + Agmatine → NH3 + N-Carbamoylputrescine | cytosol | 3.5.3.12 | - | -
N-Carbamoylputrescine amidohydrolase | H2O + 2 H+ + N-Carbamoylputrescine → CO2 + NH3 + Putrescine | cytosol | 3.5.1.53 | - | -
Acetyl-CoA:alkane-alpha,omega-diamine N-acetyltransferase | Acetyl-CoA + Putrescine → CoA + H+ + N-Acetylputrescine | cytosol | 2.3.1.57 | - | -
L-Proline:NAD+ 5-oxidoreductase | NAD + L-Proline ⇌ NADH + H+ + 1-Pyrroline-5-carboxylate | cytosol | 1.5.1.2 | - | -
L-Proline:NADP+ 5-oxidoreductase | NADP + L-Proline ⇌ NADPH + H+ + 1-Pyrroline-5-carboxylate | cytosol | 1.5.1.2 | - | -
L-Proline racemase | L-Proline ⇌ D-Proline | cytosol | 5.1.1.4 | - | -
N2-Acetyl-L-ornithine:2-oxoglutarate aminotransferase | 2-Oxoglutarate + N-Acetylornithine ⇌ L-Glutamate + 2-Acetamido-5-oxopentanoate | cytosol | 2.6.1.11 | - | -
ATP:L-glutamate 5-phosphotransferase | ATP + L-Glutamate + H+ ⇌ ADP + L-Glutamyl 5-phosphate | cytosol | 2.7.2.11 | - | -
L-Glutamate-5-semialdehyde:NADP+ 5-oxidoreductase (phosphorylationg) | NADP + Phosphate + L-Glutamate5-semialdehyde ⇌ NADPH + L-Glutamyl 5-phosphate | cytosol | 1.2.1.41 | - | -
Acetyl-CoA:L-glutamate N-acetyltransferase | Acetyl-CoA + L-Glutamate → CoA + H+ + N-Acetyl-L-glutamate | cytosol | 2.3.1.1 | - | -
N2-Acetyl-L-ornithine:L-glutamate N-acetyltransferase | L-Glutamate + N-Acetylornithine ⇌ Ornithine + N-Acetyl-L-glutamate | cytosol | 2.3.1.35 | - | -
Carbamoyl-phosphate:L-ornithine carbamoyltransferase | Ornithine + Carbamoylphosphate → Phosphate + 2 H+ + Citrulline | cytosol | 2.1.3.3 | - | -
ATP:N-acetyl-L-glutamate 5-phosphotransferase | ATP + H+ + N-Acetyl-L-glutamate ⇌ ADP + n-acetylglutamyl-phosphate | cytosol | 2.7.2.8 | - | -
N-Acetyl-L-glutamate-5-semialdehyde:NADP+ 5-oxidoreductase | NADP + Phosphate + 2-Acetamido-5-oxopentanoate ⇌ NADPH + n-acetylglutamyl-phosphate | cytosol | 1.2.1.38 | - | -
4-Guanidinobutanamide amidohydrolase | H2O + 4-Guanidinobutanamide → NH3 + 4-Guanidinobutanoate | cytosol | 3.5.1.4 | - | -
trans-4-Hydroxy-L-proline:NAD+ 5-oxidoreductase | NAD + trans-4-Hydroxy-L-proline ⇌ NADH + H+ + 3-Hydroxy-L-1-pyrroline-5-carboxylate | cytosol | 1.5.1.2, 1.5.1.12 | - | -
trans-4-Hydroxy-L-proline:NADP+ 5-oxidoreductase | NADP + trans-4-Hydroxy-L-proline ⇌ NADPH + H+ + 3-Hydroxy-L-1-pyrroline-5-carboxylate | cytosol | 1.5.1.2, 1.5.1.12 | - | -
trans-4-Hydroxy-L-proline 2-epimerase | trans-4-Hydroxy-L-proline ⇌ cis-4-Hydroxy-D-proline | cytosol | 5.1.1.8 | - | -
trans-L-3-Hydroxyproline hydro-lyase | trans-L-3-Hydroxyproline → H2O + 1-Pyrroline-2-carboxylate | cytosol | 4.2.1.77 | - | -